Organism: Aegilops tauschii
Source: MapMan bin assignment (PLAZA 5.0)

Genes assigned to this bin (4):
AET6Gv20930700 AET3Gv20979400 AET5Gv21098400 AET5Gv21187300

MapMan bin: Amino acid metabolism > biosynthesis > aspartate family > aspartate-derived amino acids > aspartate kinase
Identifier: 4.1.2.2.1
Parent bin: Amino acid metabolism > biosynthesis > aspartate family > aspartate-derived amino acids
